AMP biosynthesis via salvage pathway in Pseudoxanthomonas suwonensis

Class: Purine metabolism. Proteins placed by automatic annotation (unreviewed entries).

Sub-pathway: AMP from ADP
Step 1 of 1: adenylate kinase (EC 2.7.4.3). Genes: adk (WQ53_05025, A0A0E3YZZ6)
  AMP + ATP = 2 ADP [RHEA:12973]

Sub-pathway: AMP from adenine
Step 1 of 1: adenine phosphoribosyltransferase (EC 2.4.2.7). Genes: apt (WQ53_00105, A0A0E3ULE8)
  AMP + diphosphate = 5-phospho-alpha-D-ribose 1-diphosphate + adenine [RHEA:16609]
